L-methionine biosynthesis via salvage pathway in Globodera pallida

Class: Amino-acid biosynthesis. Proteins placed by automatic annotation (unreviewed entries).

Sub-pathway: S-methyl-5-thio-alpha-D-ribose 1-phosphate from S-methyl-5'-thioadenosine (phosphorylase route)
Step 1 of 1: S-methyl-5'-thioadenosine phosphorylase (EC 2.4.2.28). Genes: A0A183BNU7
  S-methyl-5'-thioadenosine + phosphate = 5-(methylsulfanyl)-alpha-D-ribose 1-phosphate + adenine [RHEA:11852]

Sub-pathway: L-methionine from S-methyl-5-thio-alpha-D-ribose 1-phosphate
Step 1 of 6: S-methyl-5-thioribose-1-phosphate isomerase (EC 5.3.1.23). Genes: A0A183BSZ6, A0A183CB62
  5-(methylsulfanyl)-alpha-D-ribose 1-phosphate = 5-(methylsulfanyl)-D-ribulose 1-phosphate [RHEA:19989]
